MapMan bin: Chromatin organisation > post-translational histone modification > histone methylation > JmjC-domain histone demethylase activities
Species: Solanum tuberosum
Database: MapMan bin assignment (Mercator4 v7, UniTato)
Identifier: 11.3.1.4
Parent bin: Chromatin organisation > post-translational histone modification > histone methylation
Child terms with annotated genes: Chromatin organisation > post-translational histone modification > histone methylation > JmjC-domain histone demethylase activities > histone demethylase *(KDM3) (13); Chromatin organisation > post-translational histone modification > histone methylation > JmjC-domain histone demethylase activities > histone demethylase *(KDM5) (1); Chromatin organisation > post-translational histone modification > histone methylation > JmjC-domain histone demethylase activities > histone demethylase *(JMJD6) (2); Chromatin organisation > post-translational histone modification > histone methylation > JmjC-domain histone demethylase activities > histone demethylase *(PKDM7) (3); Chromatin organisation > post-translational histone modification > histone methylation > JmjC-domain histone demethylase activities > histone demethylase *(PKDM8) (3); Chromatin organisation > post-translational histone modification > histone methylation > JmjC-domain histone demethylase activities > histone demethylase *(PKDM9) (1); Chromatin organisation > post-translational histone modification > histone methylation > JmjC-domain histone demethylase activities > histone demethylase *(PKDM11) (1); Chromatin organisation > post-translational histone modification > histone methylation > JmjC-domain histone demethylase activities > histone demethylase *(PKDM12a) (1); Chromatin organisation > post-translational histone modification > histone methylation > JmjC-domain histone demethylase activities > histone demethylase *(PKDM12b) (1); Chromatin organisation > post-translational histone modification > histone methylation > JmjC-domain histone demethylase activities > histone demethylase *(PKDM13) (1)

Chromatin organisation > post-translational histone modification > histone methylation > JmjC-domain histone demethylase activities > histone demethylase *(KDM3) (13):
- Soltu.DM.02G018170
- Soltu.DM.02G018850
- Soltu.DM.02G020540
- Soltu.DM.02G022360
- Soltu.DM.03G022430
- Soltu.DM.04G018280
- Soltu.DM.08G013930
- Soltu.DM.08G013940
- Soltu.DM.08G013950
- Soltu.DM.09G028510
- Soltu.DM.09G028520
- Soltu.DM.09G028530
- Soltu.DM.09G028540

Chromatin organisation > post-translational histone modification > histone methylation > JmjC-domain histone demethylase activities > histone demethylase *(KDM5) (1):
Soltu.DM.08G027760

Chromatin organisation > post-translational histone modification > histone methylation > JmjC-domain histone demethylase activities > histone demethylase *(JMJD6) (2):
Soltu.DM.04G030100 Soltu.DM.10G025720

Chromatin organisation > post-translational histone modification > histone methylation > JmjC-domain histone demethylase activities > histone demethylase *(PKDM7) (3):
- Soltu.DM.04G006870
- Soltu.DM.06G001230
- Soltu.DM.02G012730

Chromatin organisation > post-translational histone modification > histone methylation > JmjC-domain histone demethylase activities > histone demethylase *(PKDM8) (3):
- Soltu.DM.08G003730
- Soltu.DM.03G020740
- Soltu.DM.08G022190

Chromatin organisation > post-translational histone modification > histone methylation > JmjC-domain histone demethylase activities > histone demethylase *(PKDM9) (1):
Soltu.DM.03G024990

Chromatin organisation > post-translational histone modification > histone methylation > JmjC-domain histone demethylase activities > histone demethylase *(PKDM11) (1):
- Soltu.DM.03G026300

Chromatin organisation > post-translational histone modification > histone methylation > JmjC-domain histone demethylase activities > histone demethylase *(PKDM12a) (1):
- Soltu.DM.01G002360

Chromatin organisation > post-translational histone modification > histone methylation > JmjC-domain histone demethylase activities > histone demethylase *(PKDM12b) (1):
Soltu.DM.09G020370

Chromatin organisation > post-translational histone modification > histone methylation > JmjC-domain histone demethylase activities > histone demethylase *(PKDM13) (1):
- Soltu.DM.08G020390
